Organism: Sorghum bicolor
Source: MapMan bin assignment (PLAZA 5.0)

MSH2-x heterodimer components (4):
LOC8055803, LOC8056514, LOC8060623, LOC8085890

MLH1-PMS1 heterodimer (2):
LOC8055441, LOC8074096

MapMan bin: DNA damage response > mismatch repair (MMR)
Identifier: 14.7
Parent bin: DNA damage response
Child terms with annotated genes: DNA damage response > mismatch repair (MMR) > MSH2-x mismatch repair heterodimer components (4); DNA damage response > mismatch repair (MMR) > MLH1-PMS1 heterodimer (2)
